D-ribose degradation in Micractinium conductrix

Class: Carbohydrate metabolism. Proteins placed by automatic annotation (unreviewed entries).

Sub-pathway: D-ribose 5-phosphate from beta-D-ribopyranose
Step 2 of 2: ribokinase (EC 2.7.1.15). Genes: C2E20_7608 (A0A2P6V495), C2E20_2470 (A0A2P6VJU5)
  D-ribose + ATP = D-ribose 5-phosphate + ADP + H(+) [RHEA:13697]
